Circadian rhythm - fly - Cryptotermes secundus (drywood termite)
KEGG pathway csec04711
Organism: Cryptotermes secundus (drywood termite) (Eukaryotes > Animals > Insects > other Insecta)
The steps and any description are KEGG's general ones. This genome's genes are matched to them by orthology.
Class: Organismal Systems > Environmental adaptation

Circadian rhythm is an internal biological clock, which enables to sustain an approximately 24-hour rhythm in the absence of environmental cues. In the fruit fly Drosophila melanogaster, seven genes that contribute to the central clock function are known: period (per), timeless (tim), Clock (Clk), cycle (cyc), vrille (vri), double-time (dbt), and shaggy (sgg). The core of the circadian clock consists of molecular feedback loops where per and tim gene products (PER and TIM proteins) eventually turn off their own transcription. The CLK/CYC heterodimer activates transcription of per and tim genes, while the PER and TIM repressor proteins accumulate in the cytoplasm. After nuclear entry of PER and TIM, transcription is inhibited by direct binding of the PER/TIM heterodimer to the CLK/CYC heterodimer. This shutoff lasts until the PER and TIM proteins are degraded allowing a new round of transcription to occur.

[Interactions and regulation (reference wiring, genes placed by orthology)]
dco phosphorylates per.
per activates the complex of dco + per.
The complex of dco + per changes state to the complex of dco + per.
The complex of dco + per changes state to the complex of dco + per.
The complex of dco + per inhibits the complex of 111870004 [ARNTL] + Clk.
The complex of 111870004 [ARNTL] + Clk induces expression of per, cwo, vri and Pdp1.
Pdp1 induces expression of Clk and 111870004 [ARNTL].
vri represses expression of Clk and 111870004 [ARNTL].
The complex of Lsm12a + 111867572 [ATXN2]/111870482 [ATXN2] + 111869353 [TYF] indirectly activates per.

[Genes]
dco (111873129): casein kinase I isoform X1 [K08960; EC 2.7.11.1]
per (111872699): period circadian protein isoform X1 [K02633]
Lsm12a (111861473): protein LSM12 homolog [K23643]
111867572: ataxin-2 homolog [K23625]
111870482: ataxin-2 [K23625]
111869353: serine-rich adhesin for platelets isoform X1 [K23644]
Clk (111867892): circadian locomoter output cycles protein kaput isoform X1 [K02223; EC 2.3.1.48]
111870004: protein cycle isoform X1 [K02296]
cwo (111875595): transcription factor cwo isoform X1 [K27237]
vri (111869700): nuclear factor interleukin-3-regulated protein isoform X1 [K12114]
Pdp1 (111867896): hepatic leukemia factor isoform X1 [K09057]
sgg (111863303): glycogen synthase kinase-3 beta isoform X1 [K03083; EC 2.7.11.26]
